Novobiocin biosynthesis - Enterobacter mori
KEGG pathway emor00401
Organism: Enterobacter mori (Prokaryotes > Bacteria > Enterobacteria > Enterobacter)
The steps and any description are KEGG's general ones. This genome's genes are matched to them by orthology.
Class: Metabolism > Biosynthesis of other secondary metabolites

Reactions
L-Tyrosine <=> 3-(4-Hydroxyphenyl)pyruvate. L-Tyrosine + 2-Oxoglutarate <=> 3-(4-Hydroxyphenyl)pyruvate + L-Glutamate (R00734, EC 2.6.1.1, 2.6.1.57, 2.6.1.9). Catalysed by aspartate aminotransferase: L6Y89_07435; histidinol-phosphate aminotransferase: hisC (L6Y89_14120); aromatic-amino-acid transaminase: tyrB (L6Y89_01400).
Prephenate => 3-(4-Hydroxyphenyl)pyruvate. Prephenate + NAD+ <=> 3-(4-Hydroxyphenyl)pyruvate + CO2 + NADH + H+ (R01728, EC 1.3.1.12). Catalysed by chorismate mutase / prephenate dehydrogenase: tyrA (L6Y89_16430).
